Thiamine diphosphate biosynthesis in Neohortaea acidophila

Class: Cofactor biosynthesis. Proteins placed by automatic annotation (unreviewed entries).

Sub-pathway: thiamine diphosphate from thiamine
Step 1 of 1: thiamine diphosphokinase (EC 2.7.6.2). Genes: BDY17DRAFT_304009 (A0A6A6PHM4)
  thiamine + ATP = thiamine diphosphate + AMP + H(+) [RHEA:11576]

Sub-pathway: thiamine phosphate from 4-amino-2-methyl-5-diphosphomethylpyrimidine and 4-methyl-5-(2-phosphoethyl)-thiazole
Step 1 of 1: thiamine phosphate synthase (EC 2.5.1.3); hydroxyethylthiazole kinase (EC 2.7.1.50). Genes: BDY17DRAFT_254222 (A0A6A6PPT6)
  4-methyl-5-(2-phosphooxyethyl)-thiazole + 4-amino-2-methyl-5-(diphosphooxymethyl)pyrimidine + H(+) = thiamine phosphate + diphosphate [RHEA:22328]
  2-[(2R,5Z)-2-carboxy-4-methylthiazol-5(2H)-ylidene]ethyl phosphate + 4-amino-2-methyl-5-(diphosphooxymethyl)pyrimidine + 2 H(+) = thiamine phosphate + CO2 + diphosphate [RHEA:47844]
  2-(2-carboxy-4-methylthiazol-5-yl)ethyl phosphate + 4-amino-2-methyl-5-(diphosphooxymethyl)pyrimidine + 2 H(+) = thiamine phosphate + CO2 + diphosphate [RHEA:47848]
  5-(2-hydroxyethyl)-4-methylthiazole + ATP = 4-methyl-5-(2-phosphooxyethyl)-thiazole + ADP + H(+) [RHEA:24212]

Not placed at a step:
Member. Genes: BDY17DRAFT_340147 (A0A6A6PQ91)
  N(6)-(pyridoxal phosphate)-L-lysyl-[4-amino-5-hydroxymethyl-2-methylpyrimidine phosphate synthase] + L-histidyl-[4-amino-5-hydroxymethyl-2-methylpyrimidine phosphate synthase] + 2 Fe(3+) + 4 H2O = L-lysyl-[4-amino-5-hydroxymethyl-2-methylpyrimidine phosphate synthase] + (2S)-2-amino-5-hydroxy-4-oxopentanoyl-[4-amino-5-hydroxymethyl-2-methylpyrimidine phosphate synthase] + 4-amino-2-methyl-5-(phosphooxymethyl)pyrimidine + 3-oxopropanoate + 2 Fe(2+) + 2 H(+) [RHEA:65756]
